Membrane Lipid Metabolism in Loktanella sediminum DSM 28715
Subsystem of EMBL GEMs Loktanella sediminum DSM 28715, a genome-scale metabolic model of Loktanella sediminum DSM 28715. It holds 58 reactions and 31 genes.
The model file names no subsystems; reactions are grouped by the subsystem or pathway that their identifiers have in BiGG, VMH, KEGG or MetaCyc, so a group may be only a fragment of its pathway.

- 3-Oxooctadecanoyl-CoA + CoA <-> Acetyl-CoA + Palmitoyl-CoA (n-C16:0CoA) in the cytosol. Acetyl-CoA acyltransferase (hexadecanoyl-CoA), (r), encoded by WP_072902450.1.
- 2 Acetyl-CoA <-> Acetoacetyl-CoA + CoA in the cytosol. Acetyl-CoA C-acetyltransferase (EC 2.3.1.9), encoded by WP_072900734.1 or WP_072901654.1 or WP_072902450.1.
- Acetoacetyl-CoA + H+ + NADH <-> (S)-3-Hydroxybutanoyl-CoA + NAD+ in the cytosol. 3-hydroxyacyl-CoA dehydrogenase (acetoacetyl-CoA) (EC 1.1.1.35), encoded by WP_072900447.1 or WP_072901922.1.
- (S)-3-Hydroxybutanoyl-CoA <-> Crotonoyl-CoA + H2O in the cytosol. 3-hydroxyacyl-CoA dehydratase (3-hydroxybutanoyl-CoA) (EC 4.2.1.55), encoded by WP_072900393.1 or WP_072900802.1.
- Butanoyl-CoA + FAD <-> Crotonoyl-CoA + FADH2 in the cytosol. Acyl-CoA dehydrogenase (butanoyl-CoA) (EC 1.3.99.3), encoded by WP_072901811.1 or WP_072902456.1 or WP_072902866.1.
- (S)-3-Hydroxybutanoyl-CoA + NAD+ -> Acetoacetyl-CoA + H+ + NADH in the cytosol. 3-hydroxyacyl-CoA dehydrogenase (acetoacetyl-CoA) (EC 1.1.1.35), encoded by WP_072899894.1.
- Acetoacetyl-CoA + CoA -> 2 Acetyl-CoA in the cytosol. 3-ketoacyl-CoA thiolase (EC 2.3.1.9), encoded by WP_072901736.1.
- Acetyl-CoA + Butanoyl-CoA <-> 3-Oxohexanoyl-CoA + CoA in the cytosol. Acetyl-CoA C-acyltransferase (butanoyl-CoA) (r) (EC 2.3.1.9), encoded by WP_072900734.1 or WP_072902450.1.
- 3-Oxohexanoyl-CoA + H+ + NADH <-> (S)-3-Hydroxyhexanoyl-CoA + NAD+ in the cytosol. 3-hydroxyacyl-CoA dehydrogenase (3-oxohexanoyl-CoA) (EC 1.1.1.35), encoded by WP_072900447.1 or WP_072901922.1.
- (S)-3-Hydroxyhexanoyl-CoA <-> H2O + Trans-Hex-2-enoyl-CoA in the cytosol. 3-hydroxyacyl-CoA dehydratase (3-hydroxyhexanoyl-CoA) (EC 4.2.1.74), encoded by WP_072900393.1 or WP_072900802.1 or WP_072901567.1.
- FAD + Hexanoyl-CoA (n-C6:0CoA) <-> FADH2 + Trans-Hex-2-enoyl-CoA in the cytosol. Acyl-CoA dehydrogenase (hexanoyl-CoA) (EC 1.3.99.3), encoded by WP_072901811.1 or WP_072902456.1 or WP_072902866.1.
- (S)-3-Hydroxyhexanoyl-CoA + NAD+ -> 3-Oxohexanoyl-CoA + H+ + NADH in the cytosol. 3-hydroxyacyl-CoA dehydrogenase (3-oxohexanoyl-CoA) (EC 1.1.1.35), encoded by WP_072899894.1.
- Acetyl-CoA + Hexanoyl-CoA (n-C6:0CoA) <-> 3-Oxooctanoyl-CoA + CoA in the cytosol. Acetyl-CoA C-acyltransferase (hexanoyl-CoA) (r) (EC 2.3.1.9), encoded by WP_072902450.1.
- 3-Oxooctanoyl-CoA + H+ + NADH <-> (S)-3-Hydroxyoctanoyl-CoA + NAD+ in the cytosol. 3-hydroxyacyl-CoA dehydrogenase (3-oxooctanoyl-CoA) (EC 1.1.1.35), encoded by WP_072900447.1 or WP_072901922.1.
- (S)-3-Hydroxyoctanoyl-CoA <-> H2O + Trans-Oct-2-enoyl-CoA in the cytosol. 3-hydroxyacyl-CoA dehydratase (3-hydroxyoctanoyl-CoA) (EC 4.2.1.74), encoded by WP_072900393.1 or WP_072900802.1 or WP_072901567.1.
- FAD + Octanoyl-CoA (n-C8:0CoA) <-> FADH2 + Trans-Oct-2-enoyl-CoA in the cytosol. Acyl-CoA dehydrogenase (octanoyl-CoA) (EC 1.3.99.3), encoded by WP_072901811.1 or WP_072902456.1 or WP_072902866.1.
- (S)-3-Hydroxyoctanoyl-CoA + NAD+ -> 3-Oxooctanoyl-CoA + H+ + NADH in the cytosol. 3-hydroxyacyl-CoA dehydrogenase (3-oxooctanoyl-CoA) (EC 1.1.1.35), encoded by WP_072899894.1.
- Acetyl-CoA + Octanoyl-CoA (n-C8:0CoA) <-> 3-Oxodecanoyl-CoA + CoA in the cytosol. Acetyl-CoA C-acyltransferase (octanoyl-CoA) (r) (EC 2.3.1.9), encoded by WP_072902450.1.
- 3-Oxodecanoyl-CoA + H+ + NADH <-> (S)-3-Hydroxydecanoyl-CoA + NAD+ in the cytosol. 3-hydroxyacyl-CoA dehydrogenase (3-oxodecanoyl-CoA) (EC 1.1.1.35), encoded by WP_072900447.1 or WP_072901922.1.
- (S)-3-Hydroxydecanoyl-CoA <-> Trans-Dec-2-enoyl-CoA + H2O in the cytosol. 3-hydroxyacyl-CoA dehydratase (3-hydroxydecanoyl-CoA) (EC 4.2.1.74), encoded by WP_072900393.1 or WP_072900802.1 or WP_072901567.1.
- Decanoyl-CoA (n-C10:0CoA) + FAD <-> Trans-Dec-2-enoyl-CoA + FADH2 in the cytosol. Acyl-CoA dehydrogenase (decanoyl-CoA) (EC 1.3.99.3), encoded by WP_072901811.1 or WP_072902456.1 or WP_072902866.1.
- (S)-3-Hydroxydecanoyl-CoA + NAD+ -> 3-Oxodecanoyl-CoA + H+ + NADH in the cytosol. 3-hydroxyacyl-CoA dehydrogenase (3-oxodecanoyl-CoA) (EC 1.1.1.35), encoded by WP_072899894.1.
- Acetyl-CoA + Dodecanoyl-CoA (n-C12:0CoA) <-> 3-Oxotetradecanoyl-CoA + CoA in the cytosol. Acetyl-CoA C-acyltransferase (dodecanoyl-CoA) (r) (EC 2.3.1.9), encoded by WP_072902450.1.
- 3-Oxotetradecanoyl-CoA + H+ + NADH <-> (S)-3-Hydroxytetradecanoyl-CoA + NAD+ in the cytosol. 3-hydroxyacyl-CoA dehydrogenase (3-oxotetradecanoyl-CoA) (EC 1.1.1.35), encoded by WP_072900447.1 or WP_072901922.1.
- (S)-3-Hydroxytetradecanoyl-CoA <-> H2O + Trans-Tetradec-2-enoyl-CoA in the cytosol. 3-hydroxyacyl-CoA dehydratase (3-hydroxytetradecanoyl-CoA) (EC 4.2.1.74), encoded by WP_072900393.1 or WP_072900802.1 or WP_072901567.1.
- FAD + Tetradecanoyl-CoA (n-C14:0CoA) <-> FADH2 + Trans-Tetradec-2-enoyl-CoA in the cytosol. Acyl-CoA dehydrogenase (tetradecanoyl-CoA) (EC 1.3.99.3), encoded by WP_072901811.1 or WP_072902456.1 or WP_072902866.1.
- Tetradecenoyl-CoA (n-C14:1CoA) <-> Trans-Tetradec-2-enoyl-CoA in the cytosol. 3-cis-2-trans-enoyl-CoA isomerase (EC 5.3.3.8), encoded by WP_072900393.1.
- (S)-3-Hydroxytetradecanoyl-CoA + NAD+ -> 3-Oxotetradecanoyl-CoA + H+ + NADH in the cytosol. 3-hydroxyacyl-CoA dehydrogenase (3-oxotetradecanoyl-CoA) (EC 1.1.1.35), encoded by WP_072899894.1.
- Acetyl-CoA + Tetradecanoyl-CoA (n-C14:0CoA) <-> 3-Oxohexadecanoyl-CoA + CoA in the cytosol. Acetyl-CoA C-acyltransferase (tetradecanoyl-CoA) (r) (EC 2.3.1.9), encoded by WP_072902450.1.
- 3-Oxohexadecanoyl-CoA + H+ + NADH <-> (S)-3-Hydroxyhexadecanoyl-CoA + NAD+ in the cytosol. 3-hydroxyacyl-CoA dehydrogenase (3-oxohexadecanoyl-CoA) (EC 1.1.1.35), encoded by WP_072900447.1 or WP_072901922.1.
- (S)-3-Hydroxyhexadecanoyl-CoA <-> H2O + Trans-Hexadec-2-enoyl-CoA in the cytosol. 3-hydroxyacyl-CoA dehydratase (3-hydroxyhexadecanoyl-CoA) (EC 4.2.1.74), encoded by WP_072900393.1 or WP_072900802.1 or WP_072901567.1.
- FAD + Palmitoyl-CoA (n-C16:0CoA) <-> FADH2 + Trans-Hexadec-2-enoyl-CoA in the cytosol. Acyl-CoA dehydrogenase (hexadecanoyl-CoA) (EC 1.3.99.3), encoded by WP_072901811.1 or WP_072902456.1 or WP_072902866.1.
- Hexadecenoyl-CoA (n-C16:1CoA) <-> Trans-Hexadec-2-enoyl-CoA in the cytosol. 3-cis-2-trans-enoyl-CoA isomerase (EC 5.3.3.8), encoded by WP_072900393.1.
- (S)-3-Hydroxyhexadecanoyl-CoA + NAD+ -> 3-Oxohexadecanoyl-CoA + H+ + NADH in the cytosol. 3-hydroxyacyl-CoA dehydrogenase (3-oxohexadecanoyl-CoA) (EC 1.1.1.35), encoded by WP_072899894.1.
- Acetyl-CoA + ATP + Bicarbonate -> ADP + H+ + Malonyl-CoA + Phosphate in the cytosol. Acetyl-CoA carboxylase (EC 6.4.1.2), encoded by WP_072898616.1 and WP_072898618.1 and WP_072900640.1 and WP_072900715.1.
- Acyl carrier protein + Malonyl-CoA <-> CoA + Malonyl-[acyl-carrier protein] in the cytosol. Malonyl-CoA-ACP transacylase (EC 2.3.1.86), encoded by WP_072899617.1.
- Acetoacetyl-ACP + 14 H+ + 4 Malonyl-[acyl-carrier protein] + 10 NADPH -> 4 Acyl carrier protein + 4 CO2 + Dodecanoyl-ACP (n-C12:0ACP) + 5 H2O + 10 NADP+ in the cytosol. Fatty acid biosynthesis (n-C12:0), encoded by (WP_072898860.1 and WP_072899143.1 and WP_072899611.1 and WP_072899615.1) or (WP_072898860.1 and WP_072899143.1 and WP_072899615.1 and WP_072900527.1) or (WP_072898860.1 and WP_072899611.1 and WP_072899615.1 and WP_072900522.1) or (WP_072898860.1 and WP_072899615.1 and WP_072900522.1 and WP_072900527.1).
- Acyl carrier protein + Acetyl-CoA <-> Acetyl-ACP + CoA in the cytosol. Acetyl-CoA ACP transacylase (EC 2.3.1.86), encoded by WP_072899491.1 or WP_072899611.1 or WP_072900087.1 or WP_072900527.1 or (WP_072899491.1 and WP_072899613.1).
- Acetyl-ACP + H+ + Malonyl-[acyl-carrier protein] -> Acyl carrier protein + Acetoacetyl-ACP + CO2 in the cytosol. Beta-ketoacyl-ACP synthase (EC 2.3.1.86), encoded by WP_072899113.1 or WP_072899491.1 or WP_072899611.1 or WP_072900087.1 or WP_072900527.1 or (WP_072899113.1 and WP_072899491.1).
- Acetoacetyl-ACP + 17 H+ + 5 Malonyl-[acyl-carrier protein] + 12 NADPH -> 5 Acyl carrier protein + 5 CO2 + 6 H2O + Myristoyl-ACP (n-C14:0ACP) + 12 NADP+ in the cytosol. Fatty acid biosynthesis (n-C14:0), encoded by (WP_072898860.1 and WP_072899143.1 and WP_072899611.1 and WP_072899615.1) or (WP_072898860.1 and WP_072899143.1 and WP_072899615.1 and WP_072900527.1) or (WP_072898860.1 and WP_072899611.1 and WP_072899615.1 and WP_072900522.1) or (WP_072898860.1 and WP_072899615.1 and WP_072900522.1 and WP_072900527.1).
- Acetoacetyl-ACP + 16 H+ + 5 Malonyl-[acyl-carrier protein] + 11 NADPH -> 5 Acyl carrier protein + 5 CO2 + 6 H2O + 11 NADP+ + Cis-tetradec-7-enoyl-[acyl-carrier protein] (n-C14:1) in the cytosol. Fatty acid biosynthesis (n-C14:1), encoded by WP_072898860.1 and WP_072899143.1 and WP_072899615.1 and WP_072900522.1 and WP_072900527.1.
- Acetoacetyl-ACP + 20 H+ + 6 Malonyl-[acyl-carrier protein] + 14 NADPH -> 6 Acyl carrier protein + 6 CO2 + 7 H2O + 14 NADP+ + Palmitoyl-ACP (n-C16:0ACP) in the cytosol. Fatty acid biosynthesis (n-C16:0), encoded by (WP_072898860.1 and WP_072899143.1 and WP_072899611.1 and WP_072899615.1) or (WP_072898860.1 and WP_072899143.1 and WP_072899615.1 and WP_072900527.1) or (WP_072898860.1 and WP_072899611.1 and WP_072899615.1 and WP_072900522.1) or (WP_072898860.1 and WP_072899615.1 and WP_072900522.1 and WP_072900527.1).
- Acetoacetyl-ACP + 19 H+ + 6 Malonyl-[acyl-carrier protein] + 13 NADPH -> 6 Acyl carrier protein + 6 CO2 + 7 H2O + Cis-hexadec-9-enoyl-[acyl-carrier protein] (n-C16:1) + 13 NADP+ in the cytosol. Fatty acid biosynthesis (n-C16:1), encoded by WP_072898860.1 and WP_072899143.1 and WP_072899615.1 and WP_072900522.1 and WP_072900527.1.
- Acetoacetyl-ACP + 22 H+ + 7 Malonyl-[acyl-carrier protein] + 15 NADPH -> 7 Acyl carrier protein + 7 CO2 + 8 H2O + 15 NADP+ + Cis-octadec-11-enoyl-[acyl-carrier protein] (n-C18:1) in the cytosol. Fatty acid biosynthesis (n-C18:1), encoded by WP_072898860.1 and WP_072899143.1 and WP_072899611.1 and WP_072899615.1 and WP_072900522.1 and WP_072900527.1.
- Dodecanoyl-ACP (n-C12:0ACP) + 2 H+ + Malonyl-[acyl-carrier protein] + NADPH -> (R)-3-Hydroxytetradecanoyl-[acyl-carrier protein] + Acyl carrier protein + CO2 + NADP+ in the cytosol. 3-hydroxy-myristoyl-ACP synthesis, encoded by (WP_072899611.1 and WP_072899615.1) or (WP_072899615.1 and WP_072900527.1) or (WP_072899113.1 and WP_072899491.1 and WP_072900073.1) or (WP_072899113.1 and WP_072899491.1 and WP_072900899.1).
- Acetyl-CoA + H+ + Malonyl-[acyl-carrier protein] -> Acetoacetyl-ACP + CO2 + CoA in the cytosol. Beta-ketoacyl-ACP synthase (2) (EC 2.3.1.180), encoded by WP_072899491.1 or WP_072899611.1 or WP_072900087.1 or (WP_072899113.1 and WP_072899491.1).
- H+ + Malonyl-[acyl-carrier protein] -> Acetyl-ACP + CO2 in the cytosol. Malonyl-ACP decarboxylase (EC 4.1.1.87), encoded by WP_072899113.1 or WP_072899491.1 or WP_072899611.1 or WP_072900087.1 or WP_072900527.1.
- Dodecanoyl-CoA (n-C12:0CoA) + FAD -> Trans-Dodec-2-enoyl-CoA + FADH2 in the cytosol. Acyl-CoA dehydrogenase (dodecanoyl-CoA) (EC 1.3.99.3), encoded by WP_072901811.1 or WP_072902456.1 or WP_072902866.1.
- (S)-3-Hydroxydodecanoyl-CoA <-> Trans-Dodec-2-enoyl-CoA + H2O in the cytosol. 3-hydroxyacyl-CoA dehydratase (3-hydroxydodecanoyl-CoA) (EC 4.2.1.74), encoded by WP_072900393.1 or WP_072900802.1.
- FAD + Stearoyl-CoA (n-C18:0CoA) <-> FADH2 + Trans-Octadec-2-enoyl-CoA in the cytosol. Acyl-CoA dehydrogenase (octadecanoyl-CoA), encoded by WP_072901811.1 or WP_072902456.1 or WP_072902866.1.
- Octadecenoyl-CoA (n-C18:1CoA) <-> Trans-Octadec-2-enoyl-CoA in the cytosol. 3-cis-2-trans-enoyl-CoA isomerase (EC 5.3.3.8), encoded by WP_072900393.1.
- (S)-3-Hydroxyoctadecanoyl-CoA <-> H2O + Trans-Octadec-2-enoyl-CoA in the cytosol. 3-hydroxyacyl-CoA dehydratase (3-hydroxyoctadecanoyl-CoA) (EC 4.2.1.134), encoded by WP_072900393.1.
- 3-Oxooctadecanoyl-CoA + H+ + NADH <-> (S)-3-Hydroxyoctadecanoyl-CoA + NAD+ in the cytosol. 3-hydroxyacyl-CoA dehydrogenase (3-oxooctadecanoyl-CoA), peroxisomal (EC 1.1.1.35), encoded by WP_072900447.1 or WP_072901922.1.
- 3-Oxododecanoyl-CoA + CoA -> Acetyl-CoA + Decanoyl-CoA (n-C10:0CoA) in the cytosol. Acetyl-CoA C-acyltransferase (decanoyl-CoA) (r) (EC 2.3.1.9), encoded by WP_072902450.1.
- H2O + 0.02 CDPdiacylglycerol (E coli) -> CMP + 2 H+ + 0.02 Phosphatidate (E.coli) in the cytosol. CDP-Diacylglycerol pyrophostatase (Ecoli), no gene assigned.
- CTP + H+ + 0.02 Phosphatidate (E.coli) <-> Diphosphate + 0.02 CDPdiacylglycerol (E coli) in the cytosol. CDP-Diacylglycerol synthetase (Ecoli), encoded by WP_072899135.1.
- 3-Oxododecanoyl-CoA + H+ + NADH <-> (S)-3-Hydroxydodecanoyl-CoA + NAD+ in the cytosol. 3-hydroxyacyl-CoA dehydrogenase (3-oxododecanoyl-CoA) (EC 1.1.1.35), encoded by WP_072900447.1 or WP_072901922.1.
- (S)-3-Hydroxydodecanoyl-CoA + NAD+ -> 3-Oxododecanoyl-CoA + H+ + NADH in the cytosol. 3-hydroxyacyl-CoA dehydrogenase (3-oxododecanoyl-CoA) (EC 1.1.1.35), encoded by WP_072899894.1.

Genes: WP_072900734.1, WP_072901654.1, WP_072902450.1, WP_072898616.1, WP_072898618.1, WP_072900640.1, WP_072900715.1, WP_072901811.1, WP_072902456.1, WP_072902866.1, WP_072899491.1, WP_072899611.1, WP_072900087.1, WP_072900527.1, WP_072899613.1, WP_072898860.1, WP_072899143.1, WP_072899615.1, WP_072900522.1, WP_072900393.1, WP_072899135.1, WP_072900802.1, WP_072901567.1, WP_072900447.1, WP_072901922.1, WP_072899894.1, WP_072899113.1, WP_072900073.1, WP_072900899.1, WP_072901736.1, WP_072899617.1